Organism: Musicola paradisiaca Ech703. Proteins placed by automatic annotation (unreviewed entries).

Sub-pathway: dUMP from dCTP (dUTP route)
Step 1 of 2: dCTP deaminase (EC 3.5.4.13). Genes: dcd (Dd703_1198, C6CCW1)
  dCTP + H2O + H(+) = dUTP + NH4(+) [RHEA:22680]
Step 2 of 2: dUTP diphosphatase (EC 3.6.1.23). Genes: dut (Dd703_0156, C6C6Q5)
  dUTP + H2O = dUMP + diphosphate + H(+) [RHEA:10248]

Pathway: dUMP biosynthesis (pyrimidine metabolism) in Musicola paradisiaca Ech703.
